Regulon: WALNUT_00004070 targets
Species: Juglans regia
Database: PlantRegMap
Method: promoter scan with the factor's binding motif, no further support

Genes with the motif in their promoter (178):
WALNUT_00000060, WALNUT_00000139, WALNUT_00000140, WALNUT_00000164, WALNUT_00000268, WALNUT_00000434, WALNUT_00000656, WALNUT_00000722, WALNUT_00000819, WALNUT_00000984, WALNUT_00001178, WALNUT_00001269, WALNUT_00001523, WALNUT_00001561, WALNUT_00001943, WALNUT_00001952, WALNUT_00002270, WALNUT_00002475, WALNUT_00002478, WALNUT_00002492, WALNUT_00002661, WALNUT_00002959, WALNUT_00003285, WALNUT_00003469, WALNUT_00003602,
WALNUT_00003756, WALNUT_00004029, WALNUT_00004070, WALNUT_00004155, WALNUT_00004599, WALNUT_00005018, WALNUT_00005070, WALNUT_00005271, WALNUT_00005364, WALNUT_00005750, WALNUT_00005814, WALNUT_00005906, WALNUT_00006251, WALNUT_00006384, WALNUT_00006417, WALNUT_00006535, WALNUT_00006537, WALNUT_00006590, WALNUT_00006829, WALNUT_00007041, WALNUT_00007174, WALNUT_00007244, WALNUT_00007428, WALNUT_00007444, WALNUT_00007544,
WALNUT_00007888, WALNUT_00008084, WALNUT_00008129, WALNUT_00008377, WALNUT_00008554, WALNUT_00008659, WALNUT_00008703, WALNUT_00008723, WALNUT_00008987, WALNUT_00009047, WALNUT_00009081, WALNUT_00009182, WALNUT_00009258, WALNUT_00009311, WALNUT_00009598, WALNUT_00009808, WALNUT_00009873, WALNUT_00009928, WALNUT_00009939, WALNUT_00009968, WALNUT_00009975, WALNUT_00009983, WALNUT_00010196, WALNUT_00010535, WALNUT_00010801,
WALNUT_00010856, WALNUT_00010949, WALNUT_00010963, WALNUT_00011342, WALNUT_00011909, WALNUT_00011993, WALNUT_00012007, WALNUT_00012105, WALNUT_00012121, WALNUT_00012373, WALNUT_00012379, WALNUT_00013070, WALNUT_00013240, WALNUT_00013256, WALNUT_00013476, WALNUT_00013885, WALNUT_00013991, WALNUT_00014409, WALNUT_00014412, WALNUT_00014453, WALNUT_00014527, WALNUT_00014670, WALNUT_00014847, WALNUT_00014897, WALNUT_00015022,
WALNUT_00015403, WALNUT_00015438, WALNUT_00015553, WALNUT_00015555, WALNUT_00016087, WALNUT_00016161, WALNUT_00016815, WALNUT_00016839, WALNUT_00016908, WALNUT_00017014, WALNUT_00017066, WALNUT_00017069, WALNUT_00017338, WALNUT_00017473, WALNUT_00017481, WALNUT_00017613, WALNUT_00017690, WALNUT_00017742, WALNUT_00018421, WALNUT_00018424, WALNUT_00018452, WALNUT_00018779, WALNUT_00018843, WALNUT_00018932, WALNUT_00019133,
WALNUT_00019200, WALNUT_00019510, WALNUT_00020189, WALNUT_00020225, WALNUT_00020229, WALNUT_00020525, WALNUT_00020955, WALNUT_00021112, WALNUT_00021176, WALNUT_00021343, WALNUT_00021554, WALNUT_00021903, WALNUT_00022106, WALNUT_00022286, WALNUT_00022770, WALNUT_00023077, WALNUT_00023222, WALNUT_00023347, WALNUT_00023440, WALNUT_00023659, WALNUT_00023908, WALNUT_00024031, WALNUT_00024278, WALNUT_00024597, WALNUT_00024812,
WALNUT_00024925, WALNUT_00024974, WALNUT_00025276, WALNUT_00025416, WALNUT_00025465, WALNUT_00025583, WALNUT_00025760, WALNUT_00026164, WALNUT_00026315, WALNUT_00026475, WALNUT_00026962, WALNUT_00026993, WALNUT_00027103, WALNUT_00027496, WALNUT_00027863, WALNUT_00028221, WALNUT_00028443, WALNUT_00028669, WALNUT_00028819, WALNUT_00029258, WALNUT_00029761, WALNUT_00030392, WALNUT_00030845, WALNUT_00031660, WALNUT_00031661,
WALNUT_00031789, WALNUT_00031967, WALNUT_00032077
